AGORA2 Klebsiella pneumoniae ERR2221115: Fatty acid oxidation
Organism: Klebsiella pneumoniae ERR2221115
8 reactions and 10 genes.
Reactions are grouped by the subsystem they have in other AGORA2 strains.

1. acetyl-CoA C-acyltransferase (butanoyl-CoA) (r) (ACACT2r), EC 2.3.1.16
   Acetyl-CoA + Butanoyl-CoA ⇌ 3-Oxohexanoyl-CoA + CoA  (cytoplasm)
   Genes: ERR2221115.contigs.RAST.CDS.2485 or ERR2221115.contigs.RAST.CDS.4459 or ERR2221115.contigs.RAST.CDS.4917 or ERR2221115.contigs.RAST.CDS.4081 or ERR2221115.contigs.RAST.CDS.3012 or ERR2221115.contigs.RAST.CDS.4081 or ERR2221115.contigs.RAST.CDS.4917 or ERR2221115.contigs.RAST.CDS.4459 or ERR2221115.contigs.RAST.CDS.2485 or ERR2221115.contigs.RAST.CDS.3439 or ERR2221115.contigs.RAST.CDS.3012
   MetaNetX MNXR343

2. acetyl-CoA C-acyltransferase (hexanoyl-CoA) (r) (ACACT3r), EC 2.3.1.16
   Acetyl-CoA + Hexanoyl-CoA (n-C6:0CoA) ⇌ 3-Oxooctanoyl-CoA + CoA  (cytoplasm)
   Genes: ERR2221115.contigs.RAST.CDS.3012 or ERR2221115.contigs.RAST.CDS.2485 or ERR2221115.contigs.RAST.CDS.4459 or ERR2221115.contigs.RAST.CDS.4081 or ERR2221115.contigs.RAST.CDS.4917
   MetaNetX MNXR344

3. acetyl-CoA C-acyltransferase (octanoyl-CoA) (r) (ACACT4r), EC 2.3.1.16
   Acetyl-CoA + Octanoyl-CoA (n-C8:0CoA) ⇌ 3-Oxodecanoyl-CoA + CoA  (cytoplasm)
   Genes: ERR2221115.contigs.RAST.CDS.2485 or ERR2221115.contigs.RAST.CDS.4459 or ERR2221115.contigs.RAST.CDS.4081 or ERR2221115.contigs.RAST.CDS.4917 or ERR2221115.contigs.RAST.CDS.3012
   MetaNetX MNXR345

4. acetyl-CoA C-acyltransferase (decanoyl-CoA) (r) (ACACT5r), EC 2.3.1.16
   Acetyl-CoA + Decanoyl-CoA (n-C10:0CoA) ⇌ 3-Oxododecanoyl-CoA + CoA  (cytoplasm)
   Genes: ERR2221115.contigs.RAST.CDS.3012 or ERR2221115.contigs.RAST.CDS.4459 or ERR2221115.contigs.RAST.CDS.2485 or ERR2221115.contigs.RAST.CDS.4917 or ERR2221115.contigs.RAST.CDS.4081
   MetaNetX MNXR346

5. acetyl-CoA C-acyltransferase (dodecanoyl-CoA) (r) (ACACT6r), EC 2.3.1.16
   Acetyl-CoA + Dodecanoyl-CoA (n-C12:0CoA) ⇌ 3-Oxotetradecanoyl-CoA + CoA  (cytoplasm)
   Genes: ERR2221115.contigs.RAST.CDS.3012 or ERR2221115.contigs.RAST.CDS.4917 or ERR2221115.contigs.RAST.CDS.4081 or ERR2221115.contigs.RAST.CDS.2485 or ERR2221115.contigs.RAST.CDS.4459
   MetaNetX MNXR347

6. acetyl-CoA C-acyltransferase (tetradecanoyl-CoA) (r) (ACACT7r), EC 2.3.1.16
   Acetyl-CoA + Tetradecanoyl-CoA (n-C14:0CoA) ⇌ 3-oxopalmitoyl-CoA(4-) + CoA  (cytoplasm)
   Genes: ERR2221115.contigs.RAST.CDS.3012 or ERR2221115.contigs.RAST.CDS.4459 or ERR2221115.contigs.RAST.CDS.2485 or ERR2221115.contigs.RAST.CDS.4081 or ERR2221115.contigs.RAST.CDS.4917
   MetaNetX MNXR348

7. Acetyl Coenzyme A Acp Transacylase (ACOATA), EC 2.3.1.38
   acyl carrier protein + Acetyl-CoA ⇌ Acetyl-ACP + CoA  (cytoplasm)
   Genes: ERR2221115.contigs.RAST.CDS.1066 and ERR2221115.contigs.RAST.CDS.1070
   MetaNetX MNXR35617

8. Malonyl Coenzyme A-Acp Transacylase (MCOATA), EC 2.3.1.85
   acyl carrier protein + Malonyl-CoA ⇌ CoA + Malonyl-[acyl-carrier protein]  (cytoplasm)
   Genes: ERR2221115.contigs.RAST.CDS.1067 or ERR2221115.contigs.RAST.CDS.277
   MetaNetX MNXR35619

Genes: ERR2221115.contigs.RAST.CDS.2485, ERR2221115.contigs.RAST.CDS.4459, ERR2221115.contigs.RAST.CDS.4917, ERR2221115.contigs.RAST.CDS.4081, ERR2221115.contigs.RAST.CDS.3012, ERR2221115.contigs.RAST.CDS.3439, ERR2221115.contigs.RAST.CDS.1066, ERR2221115.contigs.RAST.CDS.1070, ERR2221115.contigs.RAST.CDS.1067, ERR2221115.contigs.RAST.CDS.277